# Protein biosynthesis > ribosome biogenesis > large ribosomal subunit (LSU) > LSU processome > pre-60S ribosomal subunit nuclear export > NOC export complexes > component NOC2

Organism: Chara braunii
Source: MapMan bin assignment (PLAZA 5.0)

Genes assigned to this bin (1):
- CBR_g20280

Identifier: 17.1.2.2.2.1.2
Parent bin: Protein biosynthesis > ribosome biogenesis > large ribosomal subunit (LSU) > LSU processome > pre-60S ribosomal subunit nuclear export > NOC export complexes
